Organism: Staphylothermus marinus F1. Proteins placed by automatic annotation (unreviewed entries).

Sub-pathway: 5-phospho-alpha-D-ribose 1-diphosphate from D-ribose 5-phosphate (route I)
Step 1 of 1: ribose-phosphate diphosphokinase (EC 2.7.6.1). Genes: prs (Smar_1238, A3DNX0)
  D-ribose 5-phosphate + ATP = 5-phospho-alpha-D-ribose 1-diphosphate + AMP + H(+) [RHEA:15609]

Pathway: 5-phospho-alpha-D-ribose 1-diphosphate biosynthesis (metabolic intermediate biosynthesis) in Staphylothermus marinus F1.
